Organism: Setaria italica
Source: MapMan bin assignment (PLAZA 5.0)

Heavy metal (9):
Seita.3G064600, Seita.3G079000, Seita.3G326700, Seita.3G326800, Seita.3G326900, Seita.5G103100, Seita.5G142100, Seita.8G249500, Seita.9G339800

Arsenic (17):
Seita.2G199200, Seita.5G146100, Seita.4G284100, Seita.9G574100, Seita.9G446200, Seita.7G241100, Seita.8G097500, Seita.9G446300, Seita.9G446400, Seita.9G337000, Seita.5G006400, Seita.1G002000, Seita.4G284000, Seita.1G001900, Seita.5G146200, Seita.2G444500, Seita.1G082100

MapMan bin: External stimuli response > toxic compounds
Identifier: 26.7
Parent bin: External stimuli response
Child terms with annotated genes: External stimuli response > toxic compounds > heavy metal (9); External stimuli response > toxic compounds > arsenic (17)
